A KEGG organism pathway
Organism: Meleagris gallopavo (turkey) (Eukaryotes > Animals > Birds > Galliformes)
Derived from the reference map by orthology, which does not show that the pathway is active here.

Interactions and regulation (reference wiring, genes placed by orthology)
Key: -> activation, -| inhibition, => induced expression, =| repressed expression, --- binding, -+- dissociation, ..> indirect effect, -/- lost interaction, ... state change.
the complex of IGF1R + INS -> IRS1/IRS4/IRS2
the complex of IGF1R + INS -> HRAS group (HRAS, KRAS, NRAS, MRAS, RRAS2) (indirect effect)
IRS1/IRS4/IRS2 -> PIK3CD group (PIK3CD, PIK3CA, PIK3CB, PIK3R1, PIK3R2, PIK3R3)
PIK3CD group -> Phosphatidylinositol-3,4,5-trisphosphate (phosphorylation)
Phosphatidylinositol-3,4,5-trisphosphate -> PDPK1
PDPK1 -> AKT1/AKT3/LOC104916841 (phosphorylation)
AKT1/AKT3/LOC104916841 -| the complex of TSC2 + TSC1 (phosphorylation)
the complex of TSC2 + TSC1 -| RHEB
RHEB -> the complex of RPTOR + DEPTOR/LOC100548925 + MTOR + MLST8
the complex of RPTOR + DEPTOR/LOC100548925 + MTOR + MLST8 -> IGBP1; RPS6KB2/RPS6KB1
the complex of RPTOR + DEPTOR/LOC100548925 + MTOR + MLST8 -| ULK1/ULK2; ATG13 (phosphorylation)
RPS6KB2/RPS6KB1 -| IRS1/IRS4/IRS2 (indirect effect)
IGBP1 -> PPP2CA/PPP2CB
PPP2CA/PPP2CB -| ULK1/ULK2 (dephosphorylation)
ULK1/ULK2 -> ATG2B/104911236 [ATG2]; RB1CC1; ATG13; BECN1; AMBRA1/104911101 [AMBRA1]; SMCR8 (phosphorylation)
ULK1/ULK2 -> ATG14
ULK1/ULK2 --- ATG101
ATG13 -> ATG9B/ATG9A; ATG14; VMP1
ATG13 --- RB1CC1; ATG101
RB1CC1 -> ATG16L1
VMP1 -> BECN1
BECN1 -> NRBF2; PIK3C3
NRBF2 -> PIK3C3
PIK3C3 -> 1-Phosphatidyl-D-myo-inositol (phosphorylation)
ATG14 -> NRBF2
ATG14 --- BECN1
ATG2B/104911236 [ATG2] --- WIPI2/WIPI1/WDR45B
WIPI2/WIPI1/WDR45B -> ATG16L1
AMBRA1/104911101 [AMBRA1] -> BECN1 (phosphorylation)
AMBRA1/104911101 [AMBRA1] -> TRAF6
TRAF6 -> ULK1/ULK2 (ubiquitination)
HRAS group -> PDPK1 (indirect effect)
HRAS group -> RAF1
RAF1 -> MAP2K1/MAP2K2 (phosphorylation)
MAP2K1/MAP2K2 -> MAPK1 (phosphorylation)
MAPK1 -> the complex of TSC2 + TSC1 (phosphorylation)
PTEN -| Phosphatidylinositol-3,4,5-trisphosphate (dephosphorylation)
DEPTOR/LOC100548925 -| MTOR
the complex of TBK1 + TANK -> SMCR8 (phosphorylation)
the complex of C9orf72 + WDR41 + SMCR8 -> RAB8A/RAB42/RAB39B
RAB8A/RAB42/RAB39B --- GDP
RAB8A/RAB42/RAB39B --- GTP
RAB8A/RAB42/RAB39B -> SQSTM1
RAB1A -> C9orf72
C9orf72 --- ULK1/ULK2; ATG13; RB1CC1
HIF1A -> BNIP3 (indirect effect)
BNIP3 -| RHEB; the complex of BCL2 + BCL2L1
the complex of BCL2 + BCL2L1 -| BECN1
PRKCD -> MAPK9/MAPK10/MAPK8
MAPK9/MAPK10/MAPK8 -| the complex of BCL2 + BCL2L1 (phosphorylation)
the complex of 100545434 [RRAGA_B] + RRAGC -> the complex of RPTOR + DEPTOR/LOC100548925 + MTOR + MLST8
MLST8 --- MTOR
STK11 -> PRKAA1/PRKAA2/104916235 [PRKAA] (phosphorylation)
PRKAA1/PRKAA2/104916235 [PRKAA] -> the complex of TSC2 + TSC1 (phosphorylation)
PRKAA1/PRKAA2/104916235 [PRKAA] -| RPTOR (phosphorylation)
RPTOR --- MTOR
CAMKK2 -> PRKAA1/PRKAA2/104916235 [PRKAA] (phosphorylation)
MAP3K7 -> PRKAA1/PRKAA2/104916235 [PRKAA] (phosphorylation)
PRKACB -| PRKAA1/PRKAA2/104916235 [PRKAA]; ULK1/ULK2; ATG13; GABARAPL1 group (GABARAPL1, GABARAPL2, MAP1LC3A, MAP1LC3C) (phosphorylation)
ITPR1 -| BECN1
TP53INP2 -> VMP1; GABARAPL1 group
STX17 -> ATG14
SUPT20H -> ATG9B/ATG9A
SH3GLB1 -> UVRAG; ATG9B/ATG9A
UVRAG -| ATG14 (indirect effect)
UVRAG -> RUBCN; BECN1
RUBCN -| PIK3C3 (indirect effect)
ERN2/ERN1 -> MAPK9/MAPK10/MAPK8 (indirect effect)
EIF2AK3 phosphorylates EIF2S1
EIF2AK4 phosphorylates EIF2S1
DAPK2 group (DAPK2, DAPK3, DAPK1, LOC100540942) -> BECN1 (phosphorylation)
HMGB1 -> BECN1
PIK3R4 -> PIK3C3
MTMR3/MTMR4 -| 1-Phosphatidyl-1D-myo-inositol 3-phosphate (dephosphorylation)
1-Phosphatidyl-1D-myo-inositol 3-phosphate -> WIPI2/WIPI1/WDR45B; ZFYVE1
MTMR14 -| 1-Phosphatidyl-1D-myo-inositol 3-phosphate (dephosphorylation)
ATG7 -> ATG12; GABARAPL1 group
ATG12 --- ATG5
ATG10 -> ATG12
ATG16L1 --- the complex of ATG5 + ATG12
RAB33B -> ATG16L1
the complex of ATG12 + ATG5 + ATG16L1 -> ATG3
the complex of ATG12 + ATG5 + ATG16L1 -> GABARAPL1 group (indirect effect)
ATG3 -> GABARAPL1 group
PRKCQ -> GABARAPL1 group (indirect effect)
ATG4A/ATG4B/ATG4C -> GABARAPL1 group
CFLAR -| ATG3
Phosphatidylethanolamine --- GABARAPL1 group
GABARAPL1 group --- SQSTM1 group (SQSTM1, NBR1, OPTN, CALCOCO2, TAX1BP1, WDFY3, 104910608 [WDFY3])
SQSTM1 group --- UBA52 group (UBA52, RPS27A, UBB, 100550153 [UBB_C])
STX17 --- SNAP29
YKT6 --- SNAP29
SNAP29 --- STX7
GABARAPL1 group --- EPG5; PLEKHM1; VPS11 group (VPS11, VPS16, VPS18, VPS33A, VPS39, VPS41); BIRC6; GORASP2/GORASP1
EPG5 --- RAB7A/RAB7B
GORASP2/GORASP1 --- LAMP2/LAMP1
VPS11 group --- RAB7A/RAB7B
PLEKHM1 --- RAB7A/RAB7B

Genes
PIK3C3 (100547298): phosphatidylinositol 3-kinase catalytic subunit type 3 isoform X1 [K00914; EC 2.7.1.137]
PIK3CD (100543492): phosphatidylinositol 4,5-bisphosphate 3-kinase catalytic subunit delta isoform [K00922; EC 2.7.1.153]
PIK3CA (100546867): phosphatidylinositol 4,5-bisphosphate 3-kinase catalytic subunit alpha isoform [K00922; EC 2.7.1.153]
PIK3CB (100549172): phosphatidylinositol 4,5-bisphosphate 3-kinase catalytic subunit beta isoform [K00922; EC 2.7.1.153]
PTEN (100541251): phosphatidylinositol 3,4,5-trisphosphate 3-phosphatase and dual-specificity protein phosphatase PTEN [K01110; EC 3.1.3.16, 3.1.3.48, 3.1.3.67]
CTSB (100544902): cathepsin B [K01363; EC 3.4.22.1]
CTSL (100546685): LOW QUALITY PROTEIN: cathepsin L1 [K01365; EC 3.4.22.15]
LOC100551338 (100551338): cathepsin L1-like isoform X1 [K01365; EC 3.4.22.15]
CTSD (100543618): cathepsin D [K01379; EC 3.4.23.5]
BCL2 (100545008): apoptosis regulator Bcl-2 [K02161]
PIK3R1 (100548237): phosphatidylinositol 3-kinase regulatory subunit alpha isoform X1 [K02649]
PIK3R2 (100549239): phosphatidylinositol 3-kinase regulatory subunit beta [K02649]
PIK3R3 (100549888): phosphatidylinositol 3-kinase regulatory subunit gamma [K02649]
HRAS (100546858): GTPase HRas [K02833]
UBA52 (104914712): ubiquitin-60S ribosomal protein L40 isoform X2 [K02927]
RPS27A (100542056): ubiquitin-40S ribosomal protein S27a [K02977]
TRAF6 (100544809): TNF receptor-associated factor 6 [K03175; EC 2.3.2.27]
EIF2S1 (100550440): translation initiation factor 2 subunit 1 [K03237]
PRKACB (100548554): LOW QUALITY PROTEIN: cAMP-dependent protein kinase catalytic subunit beta [K04345; EC 2.7.11.11]
RAF1 (100541264): RAF proto-oncogene serine/threonine-protein kinase isoform X1 [K04366; EC 2.7.11.1]
MAP2K1 (100543421): dual specificity mitogen-activated protein kinase kinase 1 isoform X2 [K04368; EC 2.7.12.2]
MAP2K2 (100551337): dual specificity mitogen-activated protein kinase kinase 2 isoform X2 [K04369; EC 2.7.12.2]
MAPK1 (100543845): mitogen-activated protein kinase 1 [K04371; EC 2.7.11.24]
PPP2CA (100546612): serine/threonine-protein phosphatase 2A catalytic subunit alpha isoform [K04382; EC 3.1.3.16]
PPP2CB (100549769): serine/threonine-protein phosphatase 2A catalytic subunit beta isoform [K04382; EC 3.1.3.16]
MAP3K7 (100539749): mitogen-activated protein kinase kinase kinase 7 isoform X1 [K04427; EC 2.7.11.25]
MAPK9 (100541011): mitogen-activated protein kinase 9 isoform X1 [K04440; EC 2.7.11.24]
MAPK10 (100542628): mitogen-activated protein kinase 10 isoform X1 [K04440; EC 2.7.11.24]
MAPK8 (100547737): mitogen-activated protein kinase 8 isoform X2 [K04440; EC 2.7.11.24]
AKT1 (100539659): RAC-alpha serine/threonine-protein kinase [K04456; EC 2.7.11.1]
AKT3 (100545672): RAC-gamma serine/threonine-protein kinase isoform X2 [K04456; EC 2.7.11.1]
LOC104916841 (104916841): RAC-beta serine\/threonine-protein kinase [K04456; EC 2.7.11.1]
INS (100540225): insulin [K04526]
BCL2L1 (100539573): bcl-2-like protein 1 [K04570]
RPS6KB2 (100548374): ribosomal protein S6 kinase beta-2 isoform X1 [K04688; EC 2.7.11.1]
RPS6KB1 (100551178): ribosomal protein S6 kinase beta-1 [K04688; EC 2.7.11.1]
CFLAR (100549881): CASP8 and FADD-like apoptosis regulator [K04724]
ITPR1 (100540293): inositol 1,4,5-triphosphate receptor type 1 [K04958]
IGF1R (100539720): LOW QUALITY PROTEIN: insulin-like growth factor 1 receptor [K05087; EC 2.7.10.1]
TBK1 (100542773): LOW QUALITY PROTEIN: serine/threonine-protein kinase TBK1 [K05410; EC 2.7.11.10]
PRKCD (100541931): protein kinase C delta type [K06068; EC 2.7.11.13]
PDPK1 (100541724): 3-phosphoinositide-dependent protein kinase 1 isoform X2 [K06276; EC 2.7.11.1]
LAMP2 (100543939): lysosome-associated membrane glycoprotein 2 [K06528]
LAMP1 (100548531): lysosome-associated membrane glycoprotein 1 [K06528]
IRS4 (100540702): insulin receptor substrate 2 [K07187]
IRS2 (100548754): insulin receptor substrate 2 [K07187]
PRKAA1 (100034740): protein kinase, AMP-activated, alpha 1 catalytic subunit [K07198; EC 2.7.11.31]
104916235: 5'-AMP-activated protein kinase catalytic subunit alpha-1-like [K07198; EC 2.7.11.31]
PRKAA2 (780945): 5'-AMP-activated protein kinase catalytic subunit alpha-2 [K07198; EC 2.7.11.31]
MTOR (100547037): serine/threonine-protein kinase mTOR [K07203; EC 2.7.11.1]
RPTOR (100549898): regulatory-associated protein of mTOR [K07204]
TSC1 (100539473): hamartin isoform X1 [K07206]
TSC2 (100542960): tuberin isoform X3 [K07207]
RHEB (100545017): LOW QUALITY PROTEIN: GTP-binding protein Rheb [K07208]
STK11 (100539688): serine/threonine-protein kinase STK11 isoform X1 [K07298; EC 2.7.11.1]
CAMKK2 (100543732): calcium/calmodulin-dependent protein kinase kinase 2 isoform X4 [K07359; EC 2.7.11.17]
KRAS (100151750): GTPase KRas [K07827]
NRAS (104914532): GTPase NRas [K07828]
RRAS2 (100547062): ras-related protein R-Ras2 [K07830]
MRAS (100544446): ras-related protein M-Ras [K07831]
RAB1A (100538875): ras-related protein Rab-1A [K07874]
RAB7A (100550047): ras-related protein Rab-7a [K07897; EC 3.6.5.2]
RAB7B (100549139): ras-related protein Rab-7b [K07898]
RAB8A (100550722): ras-related protein Rab-8A [K07901]
RAB33B (100541815): ras-related protein Rab-33B [K07920]
RAB42 (100549029): ras-related protein Rab-42 [K07925]
RAB39B (100551421): ras-related protein Rab-39B [K07925]
MLST8 (100550866): LOW QUALITY PROTEIN: target of rapamycin complex subunit LST8 [K08266]
HIF1A (100545267): hypoxia-inducible factor 1-alpha [K08268]
ULK2 (100538803): serine/threonine-protein kinase ULK2 isoform X1 [K08269; EC 2.7.11.1]
ATG13 (100549211): autophagy-related protein 13 isoform X7 [K08331]
PIK3R4 (100551310): phosphoinositide 3-kinase regulatory subunit 4 [K08333; EC 2.7.11.1]
BECN1 (100547760): beclin-1 [K08334]
ATG12 (104917092): ubiquitin-like protein ATG12 [K08336]
ATG7 (100539877): ubiquitin-like modifier-activating enzyme ATG7 isoform X1 [K08337]
ATG5 (100547360): autophagy protein 5 [K08339]
GABARAPL1 (100544791): gamma-aminobutyric acid receptor-associated protein-like 1 [K08341]
GABARAPL2 (100551271): gamma-aminobutyric acid receptor-associated protein-like 2 [K08341]
ATG4A (100541156): cysteine protease ATG4A [K08342; EC 3.4.22.-]
ATG4B (100547223): cysteine protease ATG4B [K08342; EC 3.4.22.-]
ATG4C (100549889): cysteine protease ATG4C [K08342; EC 3.4.22.-]
ATG3 (100539432): ubiquitin-like-conjugating enzyme ATG3 [K08343]
STX7 (100542266): syntaxin-7 [K08488]
STX17 (100550487): syntaxin 17 [K08491]
SNAP29 (100543222): synaptosomal-associated protein 29 [K08509]
YKT6 (104915784): synaptobrevin homolog YKT6 [K08516]
UBB (100539110): polyubiquitin-B [K08770]
100550153: ubiquitin B/C [K08770]
DAPK2 (100538641): death-associated protein kinase 2 isoform X1 [K08803; EC 2.7.11.1]
LOC100540942 (100540942): death-associated protein kinase 2-like isoform X1 [K08803; EC 2.7.11.1]
DAPK3 (104914685): death-associated protein kinase 3 [K08803; EC 2.7.11.1]
DAPK1 (104915115): death-associated protein kinase 1 [K08803; EC 2.7.11.1]
ERN2 (100539722): serine/threonine-protein kinase/endoribonuclease IRE2 [K08852; EC 2.7.11.1, 3.1.26.-]
ERN1 (100543580): serine/threonine-protein kinase/endoribonuclease IRE1 [K08852; EC 2.7.11.1, 3.1.26.-]
EIF2AK3 (100538521): eukaryotic translation initiation factor 2-alpha kinase 3 [K08860; EC 2.7.11.1]
MAP1LC3A (100541325): microtubule-associated proteins 1A/1B light chain 3A [K10435]
MAP1LC3C (100548129): microtubule-associated proteins 1A/1B light chain 3C [K10435]
BIRC6 (100542265): baculoviral IAP repeat-containing protein 6 [K10586; EC 2.3.2.23]
HMGB1 (100543659): high mobility group protein B1 [K10802]
SH3GLB1 (100547685): endophilin-B1 isoform X4 [K11248]
TANK (100547888): TRAF family member-associated NF-kappa-B activator [K12650]
SQSTM1 (100543577): sequestosome-1 isoform X1 [K14381]
BNIP3 (100547991): BCL2/adenovirus E1B 19 kDa protein-interacting protein 3 [K15464]
IRS1 (100539255): insulin receptor substrate 1 [K16172]
100545434: ras-related GTP-binding protein A [K16185]
RRAGC (100538914): ras-related GTP-binding protein C [K16186]
EIF2AK4 (100541758): LOW QUALITY PROTEIN: eIF-2-alpha kinase GCN2 [K16196; EC 2.7.11.1]
RB1CC1 (100548847): RB1-inducible coiled-coil protein 1 isoform X1 [K17589]
ZFYVE1 (100548597): zinc finger FYVE domain-containing protein 1 isoform X1 [K17603]
IGBP1 (100538533): immunoglobulin-binding protein 1 [K17606]
ATG10 (104915278): LOW QUALITY PROTEIN: ubiquitin-like-conjugating enzyme ATG10 [K17888]
ATG14 (100548751): beclin 1-associated autophagy-related key regulator [K17889]
ATG16L1 (100549478): autophagy-related protein 16-1 isoform X1 [K17890]
ATG2B (100543154): autophagy-related protein 2 homolog B [K17906]
104911236: autophagy-related protein 2 homolog B-like [K17906]
ATG9B (100545397): LOW QUALITY PROTEIN: autophagy-related protein 9A-like [K17907]
ATG9A (100549270): autophagy-related protein 9A [K17907]
WIPI2 (100538905): WD repeat domain phosphoinositide-interacting protein 2 isoform X1 [K17908]
WIPI1 (100546057): WD repeat domain phosphoinositide-interacting protein 1 [K17908]
AMBRA1 (100539246): activating molecule in BECN1-regulated autophagy protein 1-like [K17985]
104911101: activating molecule in BECN1-regulated autophagy protein 1 [K17985]
NBR1 (100546681): next to BRCA1 gene 1 protein isoform X1 [K17987]
PRKCQ (100547919): protein kinase C theta type [K18052; EC 2.7.11.13]
MTMR3 (100548510): myotubularin-related protein 3 isoform X1 [K18082; EC 3.1.3.48, 3.1.3.64, 3.1.3.95]
MTMR4 (100549025): myotubularin-related protein 4 isoform X1 [K18082; EC 3.1.3.48, 3.1.3.64, 3.1.3.95]
MTMR14 (100542441): myotubularin-related protein 14 [K18086; EC 3.1.3.64, 3.1.3.95]
RUBCN (100538382): run domain Beclin-1-interacting and cysteine-rich domain-containing protein isoform X3 [K19330]
ATG101 (100538558): autophagy-related protein 101 [K19730]
OPTN (100550938): optineurin isoform X2 [K19946]
VPS11 (104914379): vacuolar protein sorting-associated protein 11 homolog [K20179]
VPS16 (100538837): vacuolar protein sorting-associated protein 16 homolog [K20180]
VPS18 (100550698): LOW QUALITY PROTEIN: vacuolar protein sorting-associated protein 18 homolog [K20181]
VPS33A (100546054): vacuolar protein sorting-associated protein 33A isoform X1 [K20182]
VPS39 (100543717): vam6/Vps39-like protein isoform X1 [K20183]
VPS41 (100540640): vacuolar protein sorting-associated protein 41 homolog isoform X1 [K20184]
DEPTOR (100543973): DEP domain-containing mTOR-interacting protein [K20402]
LOC100548925 (100548925): DEP domain-containing mTOR-interacting protein-like [K20402]
SUPT20H (100540107): transcription factor SPT20 homolog [K21245]
NRBF2 (100550681): nuclear receptor-binding factor 2 [K21246]
TP53INP2 (104913978): tumor protein p53-inducible nuclear protein 2 [K21247]
VMP1 (100539836): vacuole membrane protein 1 [K21248]
UVRAG (100544950): UV radiation resistance-associated gene protein [K21249]
TAX1BP1 (100539458): tax1-binding protein 1 isoform X1 [K21347]
CALCOCO2 (100548725): calcium-binding and coiled-coil domain-containing protein 2 isoform X1 [K21348]
ULK1 (100548157): serine/threonine-protein kinase ULK1 isoform X1 [K21357; EC 2.7.11.1]
WDFY3 (100545985): WD repeat and FYVE domain-containing protein 3 [K22262]
104910608: WD repeat and FYVE domain-containing protein 3 isoform X1 [K22262]
WDR45B (100548055): WD repeat domain phosphoinositide-interacting protein 3 [K22991]
PLEKHM1 (100539071): pleckstrin homology domain-containing family M member 1 isoform X1 [K23282]
C9orf72 (100542454): LOW QUALITY PROTEIN: guanine nucleotide exchange C9orf72 homolog [K23609]
WDR41 (100542564): WD repeat-containing protein 41 [K23610]
SMCR8 (100545693): guanine nucleotide exchange protein SMCR8 [K23611]
EPG5 (104914750): LOW QUALITY PROTEIN: ectopic P granules protein 5 homolog [K23883]
GORASP2 (100540749): Golgi reassembly-stacking protein [K26797]
GORASP1 (100543311): Golgi reassembly-stacking protein [K26797]

The pathway described above: Autophagy - animal - Meleagris gallopavo (turkey)
KEGG pathway mgp04140
Class: Cellular Processes > Transport and catabolism
